Protein translocation > chloroplast > thylakoid membrane Tat translocation system > component Tha4
Saccharum spontaneum, MapMan bin assignment (PLAZA 5.0)

Identifier: 23.1.6.2
Parent bin: Protein translocation > chloroplast > thylakoid membrane Tat translocation system

Genes assigned to this bin (3):
- Sspon.01G0023820-3C
- Sspon.01G0023820-2B
- Sspon.01G0023820-1A
